1-deoxy-D-xylulose 5-phosphate biosynthesis in Francisella frigiditurris

Class: Metabolic intermediate biosynthesis. Proteins placed by automatic annotation (unreviewed entries).

Sub-pathway: 1-deoxy-D-xylulose 5-phosphate from D-glyceraldehyde 3-phosphate and pyruvate
Step 1 of 1: 1-deoxy-D-xylulose-5-phosphate synthase (EC 2.2.1.7). Genes: dxs (KX01_1390, A0A1J0KSA1)
  D-glyceraldehyde 3-phosphate + pyruvate + H(+) = 1-deoxy-D-xylulose 5-phosphate + CO2 [RHEA:12605]
